One subsystem of EMBL GEMs Microbacterium maritypicum MF109, a genome-scale metabolic model of Microbacterium maritypicum MF109: 17 reactions and 15 genes.
The model file names no subsystems; reactions are grouped by the subsystem or pathway that their identifiers have in BiGG, VMH, KEGG or MetaCyc, so a group may be only a fragment of its pathway.

reaction | equation | compartment | EC | gene rule | PMID
Homoserine O trans acetylase | Acetyl-CoA + L-Homoserine ⇌ CoA + O Acetyl L homoserine | cytosol | 2.3.1.31 | WP_021201020.1 or WP_021201534.1 | -
O acetylhomoserine  thiol  lyase | Hydrogen sulfide + O Acetyl L homoserine → Acetate + H+ + L-Homocysteine | cytosol | 2.5.1.49 | WP_021201534.1 | -
Adenosylhomocysteinase | S-Adenosyl-L-homocysteine + H2O ⇌ Adenosine + L-Homocysteine | cytosol | 3.3.1.1 | WP_021199473.1 | -
Cystathionine beta synthase | L-Homocysteine + L-Serine → L-Cystathionine + H2O | cytosol | 4.2.1.22 | WP_021199168.1 | -
Cystathionine g lyase | L-Cystathionine + H2O → 2-Oxobutanoate + L-Cysteine + Ammonium | cytosol | 4.4.1.1 | WP_021201574.1 | -
O-succinylhomoserine lyase (L-cysteine) | L-Cysteine + O-Succinyl-L-homoserine → L-Cystathionine + H+ + Succinate | cytosol | 2.5.1.48 | WP_021201534.1 or WP_021201574.1 | -
Cystathionine b-lyase | L-Cystathionine + H2O → L-Homocysteine + Ammonium + Pyruvate | cytosol | 4.4.1.8 | WP_021198513.1 or WP_021200252.1 or WP_021200755.1 or WP_021201574.1 | -
Homocysteine S-methyltransferase | S-Adenosyl-L-methionine + L-Homocysteine → S-Adenosyl-L-homocysteine + H+ + L-Methionine | cytosol | 2.1.1.10 | WP_021198270.1 | -
Methionine adenosyltransferase | ATP + H2O + L-Methionine → S-Adenosyl-L-methionine + Phosphate + Diphosphate | cytosol | 2.5.1.6 | WP_021200607.1 | -
Methionine g lyase | H2O + L-Methionine → 2-Oxobutanoate + Ammonium + Methanethiol | cytosol | 4.4.1.11 | WP_021201574.1 | -
Methionine oxidation (spontaneous) | Hydrogen peroxide + L-Methionine → H2O + L-Methionine Sulfoxide | cytosol | - | none (spontaneous) | -
L-methionine-S-oxide reductase | L-Methionine Sulfoxide + Reduced thioredoxin → H2O + L-Methionine + Oxidized thioredoxin | cytosol | 1.8.4.14 | WP_021198651.1 or WP_021199420.1 | -
Methionine oxidation 2 (spontaneous) | Hydrogen peroxide + L-Methionine → H2O + L-methionine-R-sulfoxide | cytosol | - | none (spontaneous) | -
L-methionine-R-sulfoxide reductase | L-methionine-R-sulfoxide + Reduced thioredoxin → H2O + L-Methionine + Oxidized thioredoxin | cytosol | 1.8.4.14 | WP_021198651.1 or WP_021199057.1 or (WP_021199057.1 and WP_021200490.1) or (WP_021199057.1 and WP_021201395.1) | -
Homoserine O-succinyltransferase | L-Homoserine + Succinyl-CoA → CoA + O-Succinyl-L-homoserine | cytosol | 2.3.1.46 | - | -
O-succinylhomoserine lyase (H2S) | Hydrogen sulfide + O-Succinyl-L-homoserine → H+ + L-Homocysteine + Succinate | cytosol | 2.5.1.48 | WP_021201534.1 or WP_021201574.1 | -
O succinylhomoserine lyase  elimination   reversible | H2O + O-Succinyl-L-homoserine → 2-Oxobutanoate + H+ + Ammonium + Succinate | cytosol | 4.2.99.9 | WP_021201574.1 | -

Subsystem: Methionine Metabolism